# Coenzyme metabolism > coenzyme A biosynthesis > pantothenate biosynthesis > ketopantoate hydroxymethyltransferase

Organism: Triticum turgidum
Source: MapMan bin assignment (PLAZA 5.0)

Genes assigned to this bin (2):
- TRITD3Bv1G067510
- TRITD3Av1G061740

Identifier: 7.4.1.1
Parent bin: Coenzyme metabolism > coenzyme A biosynthesis > pantothenate biosynthesis
